L-threonine biosynthesis in Prochlorococcus marinus str. MIT 9301

Class: Amino-acid biosynthesis. Proteins placed by automatic annotation (unreviewed entries).

Sub-pathway: L-threonine from L-aspartate
Step 1 of 5: aspartate kinase (EC 2.7.2.4). Genes: lysC (P9301_18381, A3PFD6)
  L-aspartate + ATP = 4-phospho-L-aspartate + ADP [RHEA:23776]
Step 2 of 5: aspartate-semialdehyde dehydrogenase (EC 1.2.1.11). Genes: asd (P9301_18441, A3PFE2)
  L-aspartate 4-semialdehyde + phosphate + NADP(+) = 4-phospho-L-aspartate + NADPH + H(+) [RHEA:24284]
Step 3 of 5: homoserine dehydrogenase (EC 1.1.1.3). Genes: thrA (P9301_11571, A3PDF5)
  L-homoserine + NADP(+) = L-aspartate 4-semialdehyde + NADPH + H(+) [RHEA:15761]
Step 5 of 5: threonine synthase (EC 4.2.3.1). Genes: thrC (P9301_19061, A3PFK4)
  O-phospho-L-homoserine + H2O = L-threonine + phosphate [RHEA:10840]
